Organism: Brucella microti CCM 4915. Proteins placed by automatic annotation (unreviewed entries).

Member: ribonucleoside-diphosphate reductase (EC 1.17.4.1). Genes: nrdE (BMI_II310, C7LHF8), nrdF (BMI_II311, C7LHF9)
  a 2'-deoxyribonucleoside 5'-diphosphate + [thioredoxin]-disulfide + H2O = a ribonucleoside 5'-diphosphate + [thioredoxin]-dithiol [RHEA:23252]

Pathway: DNA replication (genetic information processing) in Brucella microti CCM 4915.
